Protoporphyrin-IX biosynthesis in Microvirga aerophila

Class: Porphyrin-containing compound metabolism. Proteins placed by automatic annotation (unreviewed entries).

Sub-pathway: 5-aminolevulinate from glycine
Step 1 of 1: 5-aminolevulinate synthase (EC 2.3.1.37). Genes: hemA_1 (MAE02_21120, A0A512BQW7), hemA_2 (MAE02_35850, A0A512BV94), hemA_3 (MAE02_56580, A0A512C175)
  succinyl-CoA + glycine + H(+) = 5-aminolevulinate + CO2 + CoA [RHEA:12921]

Sub-pathway: coproporphyrinogen-III from 5-aminolevulinate
Step 1 of 4: porphobilinogen synthase (EC 4.2.1.24). Genes: hemB (MAE02_47340, A0A512BYL4)
  2 5-aminolevulinate = porphobilinogen + 2 H2O + H(+) [RHEA:24064]
Step 2 of 4: hydroxymethylbilane synthase (EC 2.5.1.61). Genes: hemC (MAE02_44790, A0A512BXW6)
  4 porphobilinogen + H2O = hydroxymethylbilane + 4 NH4(+) [RHEA:13185]
Step 4 of 4: uroporphyrinogen decarboxylase (EC 4.1.1.37). Genes: hemE (MAE02_18270, A0A512BQC5)
  uroporphyrinogen III + 4 H(+) = coproporphyrinogen III + 4 CO2 [RHEA:19865]

Sub-pathway: protoporphyrinogen-IX from coproporphyrinogen-III (AdoMet route)
Step 1 of 1: coproporphyrinogen dehydrogenase (EC 1.3.98.3). Genes: hemN_2 (MAE02_31550, A0A512BU02)
  coproporphyrinogen III + 2 S-adenosyl-L-methionine = protoporphyrinogen IX + 2 5'-deoxyadenosine + 2 L-methionine + 2 CO2 [RHEA:15425]

Sub-pathway: protoporphyrinogen-IX from coproporphyrinogen-III (O2 route)
Step 1 of 1: coproporphyrinogen oxidase (EC 1.3.3.3). Genes: hemF (MAE02_32050, A0A512BU45)
  coproporphyrinogen III + O2 + 2 H(+) = protoporphyrinogen IX + 2 CO2 + 2 H2O [RHEA:18257]

Sub-pathway: protoporphyrin-IX from protoporphyrinogen-IX
Step 1 of 1. Genes: MAE02_18280 (A0A512BQC6)
  protoporphyrinogen IX + 3 A = protoporphyrin IX + 3 AH2 [RHEA:62000]
